# Propanoate metabolism - Artibeus jamaicensis (Jamaican fruit-eating bat)
KEGG pathway ajm00640
Organism: Artibeus jamaicensis (Jamaican fruit-eating bat) (Eukaryotes > Animals > Mammals > Chiroptera)
Derived from the reference map by orthology, which does not show that the pathway is active here.
Class: Metabolism > Carbohydrate metabolism

Propanoyl-CoA metabolism, propanoyl-CoA => succinyl-CoA (module M00741, complete in this genome):
Step 1: Propanoyl-CoA => (S)-Methylmalonyl-CoA. ATP + Propanoyl-CoA + HCO3- <=> ADP + Orthophosphate + (S)-Methylmalonyl-CoA (R01859, EC 6.4.1.3). Catalysed by propionyl-CoA carboxylase alpha subunit: PCCA (119047877); propionyl-CoA carboxylase beta subunit: PCCB (119044876).
Step 2: (S)-Methylmalonyl-CoA <=> (R)-Methylmalonyl-CoA. (R)-Methylmalonyl-CoA <=> (S)-Methylmalonyl-CoA (R02765, EC 5.1.99.1). Catalysed by methylmalonyl-CoA/ethylmalonyl-CoA epimerase: MCEE (119049775).
Step 3: (R)-Methylmalonyl-CoA <=> Succinyl-CoA (R00833, EC 5.4.99.2). Catalysed by methylmalonyl-CoA mutase: MMUT (119047172).

Malonate semialdehyde pathway, propanoyl-CoA => acetyl-CoA (module M00013, partly present):
Step 1: Propanoyl-CoA <=> Propenoyl-CoA. Electron-transferring flavoprotein + Propanoyl-CoA <=> Reduced electron-transferring flavoprotein + Propenoyl-CoA (R04432, EC 1.3.8.1). Catalysed by butyryl-CoA dehydrogenase: ACADS (119057457). Alternatively: Propanoyl-CoA + Oxygen <=> Propenoyl-CoA + Hydrogen peroxide (R12356, EC 1.3.3.6). Catalysed by acyl-CoA oxidase: ACOX3 (119035509), ACOX1 (119058484), 119059070.
Step 2: Propenoyl-CoA <=> 3-Hydroxypropionyl-CoA. 3-Hydroxypropionyl-CoA <=> Propenoyl-CoA + H2O (R03045, EC 4.2.1.17). Catalysed by enoyl-CoA hydratase: ECHS1 (119059533); enoyl-CoA hydratase / 3-hydroxyacyl-CoA dehydrogenase / 3,2-trans-enoyl-CoA isomerase: EHHADH (119038747); enoyl-CoA hydratase / long-chain 3-hydroxyacyl-CoA dehydrogenase: HADHA (119050402).
Step 3: 3-Hydroxypropionyl-CoA => 3-Hydroxypropanoate. 3-Hydroxypropanoate + CoA <=> 3-Hydroxypropionyl-CoA + H2O (R03158, EC 3.1.2.4). Catalysed by 3-hydroxyisobutyryl-CoA hydrolase: 119047127, HIBCH (119062113).
Step 4: 3-Hydroxypropanoate <=> 3-Oxopropanoate. Reaction R01608. No gene is listed for this step.
Step 5: 3-Oxopropanoate => Acetyl-CoA. 3-Oxopropanoate + CoA + NAD+ <=> Acetyl-CoA + CO2 + NADH + H+ (R00705, EC 1.2.1.18, 1.2.1.27). Catalysed by malonate-semialdehyde dehydrogenase (acetylating) / methylmalonate-semialdehyde dehydrogenase: ALDH6A1 (119036244). Alternatively: 3-Oxopropanoate + CoA + NADP+ <=> Acetyl-CoA + CO2 + NADPH + H+ (R00706, EC 1.2.1.18). Catalysed by malonate-semialdehyde dehydrogenase (acetylating) / methylmalonate-semialdehyde dehydrogenase: ALDH6A1.

Further reactions:
* Propanoyl-CoA <=> Propionyladenylate. Propionyladenylate + CoA <=> AMP + Propanoyl-CoA (R00926, EC 6.2.1.1, 6.2.1.17). Catalysed by acetyl-CoA synthetase: ACSS1 (119057197), ACSS2 (119063159); propionyl-CoA synthetase: ACSS3 (119058972).
* Propionyladenylate <=> Propanoate. ATP + Propanoate <=> Diphosphate + Propionyladenylate (R01354, EC 6.2.1.1, 6.2.1.17). Catalysed by acetyl-CoA synthetase: ACSS1, ACSS2; propionyl-CoA synthetase: ACSS3.
* Thiamin diphosphate + 2-Oxobutanoate => 2-(alpha-Hydroxypropyl)thiamine diphosphate. 2-Oxobutanoate + Thiamin diphosphate <=> 2-(alpha-Hydroxypropyl)thiamine diphosphate + CO2 (R10996, EC 1.2.4.4). Catalysed by 2-oxoisovalerate dehydrogenase E1 component subunit alpha: BCKDHA (119058455); 2-oxoisovalerate dehydrogenase E1 component subunit beta: BCKDHB (119047439).
* 2-(alpha-Hydroxypropyl)thiamine diphosphate + Enzyme N6-(lipoyl)lysine <=> Enzyme N6-(S-propyldihydrolipoyl)lysine + Thiamin diphosphate (R10997, EC 1.2.4.4). Catalysed by 2-oxoisovalerate dehydrogenase E1 component subunit alpha: BCKDHA; 2-oxoisovalerate dehydrogenase E1 component subunit beta: BCKDHB.
* Enzyme N6-(S-propyldihydrolipoyl)lysine => Enzyme N6-(dihydrolipoyl)lysine + Propanoyl-CoA. Propanoyl-CoA + Enzyme N6-(dihydrolipoyl)lysine <=> CoA + Enzyme N6-(S-propyldihydrolipoyl)lysine (R10998, EC 2.3.1.168). Catalysed by 2-oxoisovalerate dehydrogenase E2 component (dihydrolipoyl transacylase): DBT (119054974).
* Enzyme N6-(dihydrolipoyl)lysine => Enzyme N6-(lipoyl)lysine. Enzyme N6-(dihydrolipoyl)lysine + NAD+ <=> Enzyme N6-(lipoyl)lysine + NADH + H+ (R07618, EC 1.8.1.4). Catalysed by dihydrolipoyl dehydrogenase: DLD (119054882).
* beta-Alanine <=> 3-Oxopropanoate. beta-Alanine + 2-Oxoglutarate <=> 3-Oxopropanoate + L-Glutamate (R00908, EC 2.6.1.19). Catalysed by 4-aminobutyrate aminotransferase / (S)-3-amino-2-methylpropionate transaminase: 119041352, ABAT (119041358).
* Acetyl-CoA => Malonyl-CoA. ATP + Acetyl-CoA + HCO3- <=> ADP + Orthophosphate + Malonyl-CoA (R00742, EC 6.4.1.2). Catalysed by acetyl-CoA carboxylase / biotin carboxylase 2: ACACB (119057414); acetyl-CoA carboxylase / biotin carboxylase 1: ACACA (119062708).
* Malonyl-CoA => Acetyl-CoA. Malonyl-CoA <=> Acetyl-CoA + CO2 (R00233, EC 4.1.1.9). Catalysed by malonyl-CoA decarboxylase: MLYCD (119047088).
* (S)-Methylmalonyl-CoA => Propanoyl-CoA. (S)-Methylmalonyl-CoA <=> Propanoyl-CoA + CO2 (R00923, EC 4.1.1.-). Catalysed by ethylmalonyl-CoA/methylmalonyl-CoA decarboxylase: ECHDC1 (119044989).
* (S)-Methylmalonate semialdehyde => Propanoyl-CoA. (S)-Methylmalonate semialdehyde + CoA + NAD+ <=> Propanoyl-CoA + CO2 + NADH + H+ (R00935, EC 1.2.1.27). Catalysed by malonate-semialdehyde dehydrogenase (acetylating) / methylmalonate-semialdehyde dehydrogenase: ALDH6A1.
* Succinate <=> Succinyl-CoA. GTP + Succinate + CoA <=> GDP + Orthophosphate + Succinyl-CoA (R00432, EC 6.2.1.4). Catalysed by succinyl-CoA synthetase alpha subunit: SUCLG1 (119059858); succinyl-CoA synthetase beta subunit: SUCLA2 (119037400), SUCLG2 (119049277).
* 2-Hydroxybutanoic acid <=> 2-Oxobutanoate. 2-Hydroxybutanoic acid + NAD+ <=> 2-Oxobutanoate + NADH + H+ (R01000, EC 1.1.1.27). Catalysed by L-lactate dehydrogenase: 119034900, LDHB (119042839), 119053090, LDHA (119053093).

Modules complete in this genome:
* Propanoyl-CoA metabolism, propanoyl-CoA => succinyl-CoA (M00741)
